Valine, leucine and isoleucine biosynthesis in Branchiostoma floridae
Subsystem of Path2Models BMID000000140258, a genome-scale metabolic model of Branchiostoma floridae. It holds 7 reactions and 2 genes.
The model assigns no subsystems; reactions are grouped by the KEGG pathway of their KEGG reaction, so a group may be only a fragment of its pathway. Arrows are two-way because the pipeline did not curate directions.

1. L-threonine ammonia-lyase (2-oxobutanoate-forming), EC 4.3.1.19
   NH4(+) + 2-oxobutanoate <-> L-threonine zwitterion  (intracellular)
   Genes: BRAFLDRAFT_286400
   KEGG R00996

2. L-leucine:NAD+ oxidoreductase (deaminating), EC 1.4.1.9
   H(+) + NADH(2-) + NH4(+) + 4-methyl-2-oxopentanoate <-> L-leucine zwitterion + H2O + NAD(+)  (intracellular)
   Genes: BRAFLDRAFT_82278
   KEGG R01088

3. L-Leucine:2-oxoglutarate aminotransferase, EC 2.6.1.42, 2.6.1.6, 2.6.1.67
   4-methyl-2-oxopentanoate + L-glutamate <-> L-leucine zwitterion + 2-oxoglutarate  (intracellular)
   Genes: BRAFLDRAFT_82278
   KEGG R01090

4. L-Valine:2-oxoglutarate aminotransferase, EC 2.6.1.42, 2.6.1.6
   3-methyl-2-oxobutanoate + L-glutamate <-> L-valine zwitterion + 2-oxoglutarate  (intracellular)
   Genes: BRAFLDRAFT_82278
   KEGG R01214

5. L-Isoleucine:2-oxoglutarate aminotransferase, EC 2.6.1.42, 2.6.1.67
   2-oxoglutarate + L-isoleucine zwitterion <-> (S)-3-methyl-2-oxovalerate + L-glutamate  (intracellular)
   Genes: BRAFLDRAFT_82278
   KEGG R02199

6. L-Valine:pyruvate aminotransferase, EC 2.6.1.66
   3-methyl-2-oxobutanoate + L-alanine zwitterion <-> L-valine zwitterion + pyruvate  (intracellular)
   Genes: BRAFLDRAFT_82278
   KEGG R01215

7. L-Valine:NAD+ oxidoreductase(deaminating), EC 1.4.1.23, 1.4.1.9
   H(+) + NADH(2-) + NH4(+) + 3-methyl-2-oxobutanoate <-> L-valine zwitterion + H2O + NAD(+)  (intracellular)
   Genes: BRAFLDRAFT_82278
   KEGG R01434